# S-Adenosyl-L-Methionine Biosynthesis (SMP0438268)

Organism: Parasutterella excrementihominis YIT 11859
Category: Metabolite Pathway / Metabolic
Propagated by homology from SMP0000857

## Summary
S-adenosyl-L-methionine biosynthesis(SAM) is synthesized in the cytosol of the cell from L-methionine and ATP. This reaction is catalyzed by methionine adenosyltransferase. L methione is taken up from the environment through a complex reaction coupled transport and then proceeds too synthesize the s adenosylmethionine through a adenosylmethionine synthase. S-adenosylmethionine then interacts with a hydrogen ion through an adenosylmethionine decarboxylase resulting in a carbon dioxide and a S-adenosyl 3-methioninamine. This compound interacts with a putrescine through a spermidine synthase resulting in a spermidine, a hydrogen ion and a S-methyl-5'-thioadenosine. The latter compound is degraded by interacting with a water molecule through a 5' methylthioadenosine nucleosidase resulting in an adenine and a S-methylthioribose which is then release into the environment

## Proteins
D-methionine transport system permease protein metI

## Genes in the diagram
lon, HMPREF9439_00117, HMPREF9439_02652, HMPREF9439_02587, HMPREF9439_00089, HMPREF9439_01850, HMPREF9439_01377, HMPREF9439_01849

## Compounds and other labels in the diagram
5'-S-methyl-5'-thioadenosine; 5-Methylthioribose; Acetyl-CoA; Adenine; Adenosine diphosphate; Adenosine triphosphate; Carbon dioxide; Coenzyme A; Hydrogen Ion; L-Methionine; Magnesium; N8-Acetylspermidine; Phosphate; Protein; Putrescine; Pyrophosphate; Pyruvic acid; S-Adenosylmethioninamine; S-Adenosylmethionine; Spermidine; Water